Organism: Candidatus Methylospira mobilis. Proteins placed by automatic annotation (unreviewed entries).

Sub-pathway: GMP from XMP (L-Gln route)
Step 1 of 1: GMP synthase (glutamine-hydrolyzing) (EC 6.3.5.2). Genes: guaA (F6R98_00655, A0A5Q0BC08)
  XMP + L-glutamine + ATP + H2O = GMP + L-glutamate + AMP + diphosphate + 2 H(+) [RHEA:11680]

Pathway: GMP biosynthesis (purine metabolism) in Candidatus Methylospira mobilis.
